Organism: Kaustia mangrovi. Proteins placed by automatic annotation (unreviewed entries).

Sub-pathway: 2-hydroxy-3-oxobutyl phosphate from D-ribulose 5-phosphate
Step 1 of 1: 3,4-dihydroxy-2-butanone-4-phosphate synthase (EC 4.1.99.12). Genes: ribB (HW532_04430, A0A7S8C272)
  D-ribulose 5-phosphate = (2S)-2-hydroxy-3-oxobutyl phosphate + formate + H(+) [RHEA:18457]

Sub-pathway: 5-amino-6-(D-ribitylamino)uracil from GTP
Step 2 of 4: diaminohydroxyphosphoribosylaminopyrimidine deaminase (EC 3.5.4.26); 5-amino-6-(5-phosphoribosylamino)uracil reductase (EC 1.1.1.193). Genes: ribD (HW532_20740, A0A7S8HDK6)
  2,5-diamino-6-hydroxy-4-(5-phosphoribosylamino)-pyrimidine + H2O + H(+) = 5-amino-6-(5-phospho-D-ribosylamino)uracil + NH4(+) [RHEA:21868]
  5-amino-6-(5-phospho-D-ribitylamino)uracil + NADP(+) = 5-amino-6-(5-phospho-D-ribosylamino)uracil + NADPH + H(+) [RHEA:17845]

Sub-pathway: riboflavin from 2-hydroxy-3-oxobutyl phosphate and 5-amino-6-(D-ribitylamino)uracil
Step 1 of 2: 6,7-dimethyl-8-ribityllumazine synthase (EC 2.5.1.78). Genes: ribH (HW532_20750, A0A7S8HDW3)
  (2S)-2-hydroxy-3-oxobutyl phosphate + 5-amino-6-(D-ribitylamino)uracil = 6,7-dimethyl-8-(1-D-ribityl)lumazine + phosphate + 2 H2O + H(+) [RHEA:26152]

Pathway: riboflavin biosynthesis (cofactor biosynthesis) in Kaustia mangrovi.
